Path2Models BMID000000140496: Reactions with no subsystem
Organism: Ciona intestinalis
15 reactions and 24 genes.

1. O3-acetyl-L-serine:thiosulfate 2-amino-2-carboxyethyltransferase (reducing, L-cysteine-forming) (MNXR15807_i), EC 2.5.1.47, 2.5.1.49, 4.2.99.8
   H(+) + thioredoxin + trioxidosulfanidosulfate(1-) + O-acetyl-L-serine zwitterion <-> thioredoxin disulfide + acetate + L-cysteine zwitterion + HSO(3)(-)  (intracellular)
   Genes: LOC100179446

2. R03157 (MNXR15262_i), EC 3.1.2.4, 6.2.1.-
   CoA + ATP + 3-hydroxypropanoate <-> 3-hydroxypropanoyl-CoA(4-) + ADP + phosphate  (intracellular)
   Genes: LOC100177147

3. 3-methyl-2-oxobutanoate:[dihydrolipoyllysine-residue (2-methylpropanoyl)transferase] lipoyllysine 2-oxidoreductase (decarboxylating, acceptor-2-methylpropanoylating) (MNXR48459_i), EC 1.2.4.4
   H(+) + 3-methyl-2-oxobutanoate + Enzyme N6-(lipoyl)lysine <-> CO(2) + [Dihydrolipoyllysine-residue (2-methylpropanoyl)transferase] S-(2-methylpropanoyl)dihydrolipoyllysine  (intracellular)
   Genes: LOC100179963 or LOC100184456

4. (S)-3-Methyl-2-oxopentanoate:[dihydrolipoyllysine-residue (2-methylpropanoyl)transferase] lipoyllysine 2-oxidoreductase (decarboxylating, acceptor-2-methylpropanoylating) (MNXR48658_i), EC 1.2.4.4
   H(+) + (S)-3-methyl-2-oxovalerate + Enzyme N6-(lipoyl)lysine <-> CO(2) + [Dihydrolipoyllysine-residue (2-methylpropanoyl)transferase] S-(2-methylbutanoyl)dihydrolipoyllysine  (intracellular)
   Genes: LOC100179963 or LOC100184456

5. 4-methyl-2-oxopentanoate:[dihydrolipoyllysine-residue (2-methylpropanoyl)transferase] lipoyllysine 2-oxidoreductase (decarboxylating, acceptor-2-methylpropanoylating) (MNXR48460_i), EC 1.2.4.4
   H(+) + 4-methyl-2-oxopentanoate + Enzyme N6-(lipoyl)lysine <-> CO(2) + [Dihydrolipoyllysine-residue (2-methylpropanoyl)transferase] S-(3-methylbutanoyl)dihydrolipoyllysine  (intracellular)
   Genes: LOC100179963 or LOC100184456

6. pyruvate:NAD+ 2-oxidoreductase (CoA-acetylating) (MNXR4132_i), EC 1.2.1.-, 1.2.1.51, 1.2.4.1, 1.8.1.4, 2.3.1.12
   CoA + pyruvate + NAD(+) <-> NADH(2-) + CO(2) + acetyl-CoA(4-)  (intracellular)
   Genes: LOC100176043 or LOC100179052 or LOC100180742 or LOC100181861 or LOC100184477

7. 2-Oxoglutarate dehydrogenase complex (MNXR595_i), EC 1.2.1.52, 1.2.4.2, 1.8.1.4, 2.3.1.61
   CoA + 2-oxoglutarate + NAD(+) <-> NADH(2-) + CO(2) + succinyl-CoA(5-)  (intracellular)
   Genes: LOC100175390 or LOC100177680 or LOC100180742

8. 2-oxoglutarate:[dihydrolipoyllysine-residue succinyltransferase]-lipoyllysine 2-oxidoreductase (decarboxylating, acceptor-succinylating) (MNXR48458_i), EC 1.2.4.2
   2 H(+) + 2-oxoglutarate + Enzyme N6-(lipoyl)lysine <-> CO(2) + [Dihydrolipoyllysine-residue succinyltransferase] S-succinyldihydrolipoyllysine  (intracellular)
   Genes: LOC100175390 or LOC100177680 or LOC100180742

9. Lactaldehyde:NAD+ 1-oxidoreductase (MNXR15070_i), EC 1.1.1.21
   H(+) + NADH(2-) + methylglyoxal <-> lactaldehyde + NAD(+)  (intracellular)
   Genes: LOC100176226

10. Propane-1,2-diol:NAD+ 1-oxidoreductase (MNXR15079_i), EC 1.1.1.21
   H(+) + lactaldehyde + NADPH <-> propane-1,2-diol + NADP(+)  (intracellular)
   Genes: LOC100176226

11. 2-Propyn-1-al:NAD+ oxidoreductase (MNXR15207_i), EC 1.2.1.3
   H2O + prop-2-ynal + NAD(+) <-> 2 H(+) + NADH(2-) + propynoate  (intracellular)
   Genes: LOC100175301 or LOC100175707 or LOC100183764 or LOC100184485

12. citrate hydroxymutase (MNXR30608_i), EC 4.2.1.3
   isocitrate(3-) <-> citrate  (intracellular)
   Genes: LOC100185035 or LOC100186938

13. methanol:hydrogen-peroxide oxidoreductase (MNXR4427_i), EC 1.11.1.21, 1.11.1.6, 1.11.1.7
   2 H2O + formaldehyde <-> methanol + hydrogen peroxide  (intracellular)
   Genes: LOC100175292 or LOC100177352 or LOC100177610

14. succinate:acceptor oxidoreductase (MNXR56677_i), EC 1.3.99.1
   AH2 + fumarate(2-) <-> succinate(2-) + an oxidized electron acceptor  (intracellular)
   Genes: LOC100180725 or LOC100181830 or LOC100183000

15. BIOMASS_REACTION
   glycine + L-tyrosine zwitterion + L-aspartate(1-) + L-lysinium(1+) + L-threonine zwitterion + L-isoleucine zwitterion + L-leucine zwitterion + L-valine zwitterion + L-argininium(1+) + L-asparagine zwitterion + glutamate(1-) + L-glutamine zwitterion + L-proline + L-histidine zwitterion + L-alanine zwitterion + L-serine + L-cysteine zwitterion + L-methionine zwitterion + L-phenylalanine + L-tryptophan zwitterion + AMP + GMP(3-) + CMP + UMP(2-) + dAMP + dGMP(2-) + dCMP(2-) + dTMP + glycogen + ATP -> ADP + phosphate + biomass  (biomass)

Genes: LOC100179446, LOC100176226, LOC100177147, LOC100175301, LOC100175707, LOC100183764, LOC100184485, LOC100179963, LOC100184456, LOC100185035, LOC100186938, LOC100175292, LOC100177352, LOC100177610, LOC100176043, LOC100179052, LOC100180742, LOC100181861, LOC100184477, LOC100175390, LOC100177680, LOC100180725, LOC100181830, LOC100183000